Acarbose and validamycin biosynthesis - Chondrinema litorale
KEGG pathway clit00525
Organism: Chondrinema litorale (Prokaryotes > Bacteria > Bacteroidota > Chondrinema)
Projected from a reference pathway through KEGG orthologs, so not all of it need apply to this organism.
Class: Metabolism > Biosynthesis of other secondary metabolites

[Reactions]
* D-Glucose 1-phosphate => dTDP-glucose. dTTP + D-Glucose 1-phosphate <=> Diphosphate + dTDP-glucose (R02328, EC 2.7.7.24). Catalysed by glucose-1-phosphate thymidylyltransferase: OQ292_00725, OQ292_10785, rfbA (OQ292_19380).
* dTDP-glucose => dTDP-4-oxo-6-deoxy-D-glucose. dTDP-glucose <=> dTDP-4-oxo-6-deoxy-D-glucose + H2O (R06513, EC 4.2.1.46). Catalysed by dTDP-glucose 4,6-dehydratase: OQ292_05975, rfbB (OQ292_40280).

[Compounds on the reference map, across all species]
D-Glucose 1-phosphate; dTDP-glucose; dTDP-4-amino-4,6-dideoxy-D-glucose; Acarbose; dTDP-4-oxo-6-deoxy-D-glucose; Validamycin A; 2-epi-5-epi-Valiolone; 2-epi-5-epi-Valiolone 7-phosphate; 5-epi-Valiolone 7-phosphate; 5-epi-Valiolone; 2-Keto-5-epi-valiolone; Valienone; Valienone 7-phosphate; Salbostatin; Cetoniacytone A; Validoxylamine A; alpha-D-Sedoheptulopyranose 7-phosphate; Acarbose 7IV-phosphate; 5-epi-Valiolol 7-phosphate; 1-epi-Valienol 7-phosphate; 1,7-Diphospho-1-epi-valienol; NDP-1-epi-valienol 7-phosphate; dTDP-acarviose-7-phosphate; 1-epi-Valienol 1-phosphate; NDP-1-epi-valienol; Salbostatin 6'-phosphate; Validamine 7-phosphate; Validone 7-phosphate; Validoxylamine A 7'-phosphate; 2-Amino-5-epi-valiolone; 2-Aminovalienone; Cetoniacytone B; Validamycin B; Valienol 1-phosphate; GDP-valienol; Valienol 7-phosphate

[Related pathways]
* Pentose phosphate pathway; Amino sugar and nucleotide sugar metabolism
